L-alanine degradation via dehydrogenase pathway in Micromonospora arborensis

Class: Amino-acid degradation. Proteins placed by automatic annotation (unreviewed entries).

Sub-pathway: NH(3) and pyruvate from L-alanine
Step 1 of 1: alanine dehydrogenase (EC 1.4.1.1). Genes: ald (C7C45_30550, A0A318NKX3)
  L-alanine + NAD(+) + H2O = pyruvate + NH4(+) + NADH + H(+) [RHEA:18405]
